# Biotin metabolism - Dyella jiangningensis
KEGG pathway dji00780
Organism: Dyella jiangningensis (Prokaryotes > Bacteria > other Gammaproteobacteria > Dyella)
The steps and any description are KEGG's general ones. This genome's genes are matched to them by orthology.
Class: Metabolism > Metabolism of cofactors and vitamins

Biotin biosynthesis, pimeloyl-ACP/CoA => biotin (module M00123, complete in this genome):
1) Pimeloyl-[acyl-carrier protein] => 8-Amino-7-oxononanoate. Pimeloyl-[acyl-carrier protein] + L-Alanine <=> 8-Amino-7-oxononanoate + Acyl-carrier protein + CO2 (R10124, EC 2.3.1.47). Catalysed by 8-amino-7-oxononanoate synthase: CH75_21020.
2) New starting compound: Pimeloyl-CoA => 8-Amino-7-oxononanoate. Pimeloyl-CoA + L-Alanine <=> 8-Amino-7-oxononanoate + CoA + CO2 (R03210, EC 2.3.1.47). Catalysed by 8-amino-7-oxononanoate synthase: CH75_21020.
3) 8-Amino-7-oxononanoate => 7,8-Diaminononanoate. S-Adenosyl-L-methionine + 8-Amino-7-oxononanoate <=> S-Adenosyl-4-methylthio-2-oxobutanoate + 7,8-Diaminononanoate (R03231, EC 2.6.1.62). Catalysed by adenosylmethionine---8-amino-7-oxononanoate aminotransferase: CH75_02205.
4) 7,8-Diaminononanoate => Dethiobiotin. ATP + 7,8-Diaminononanoate + CO2 <=> ADP + Orthophosphate + Dethiobiotin (R03182, EC 6.3.3.3). Catalysed by dethiobiotin synthetase: CH75_17790.
5) Dethiobiotin => Biotin. Dethiobiotin + Sulfur donor + 2 S-Adenosyl-L-methionine + 2 e- + 2 H+ <=> Biotin + 2 L-Methionine + 2 5'-Deoxyadenosine (R01078, EC 2.8.1.6). Catalysed by biotin synthase: CH75_21025.

Pimeloyl-ACP biosynthesis, BioC-BioH pathway, malonyl-ACP => pimeloyl-ACP (module M00572, partly present):
1) Malonyl-[acyl-carrier protein] => Malonyl-[acp] methyl ester. S-Adenosyl-L-methionine + Malonyl-[acyl-carrier protein] <=> S-Adenosyl-L-homocysteine + Malonyl-[acp] methyl ester (R09543, EC 2.1.1.197). Catalysed by malonyl-CoA O-methyltransferase: CH75_21005, CH75_13015.
2) Malonyl-[acp] methyl ester => 3-Ketoglutaryl-[acp] methyl ester. Malonyl-[acp] methyl ester + Malonyl-[acyl-carrier protein] <=> 3-Ketoglutaryl-[acp] methyl ester + CO2 + Acyl-carrier protein (R10115, EC 2.3.1.179, 2.3.1.41). Catalysed by 3-oxoacyl-[acyl-carrier-protein] synthase I: CH75_23750, CH75_00670, CH75_19205; 3-oxoacyl-[acyl-carrier-protein] synthase II: CH75_05325.
3) 3-Ketoglutaryl-[acp] methyl ester => 3-Hydroxyglutaryl-[acp] methyl ester. 3-Ketoglutaryl-[acp] methyl ester + NADPH + H+ <=> 3-Hydroxyglutaryl-[acp] methyl ester + NADP+ (R10116, EC 1.1.1.100). Catalysed by 3-oxoacyl-[acyl-carrier protein] reductase: CH75_03345, fabG (CH75_05315), CH75_09245, CH75_20800, CH75_15620, fabG (CH75_19220).
4) 3-Hydroxyglutaryl-[acp] methyl ester => Enoylglutaryl-[acp] methyl ester. 3-Hydroxyglutaryl-[acp] methyl ester <=> Enoylglutaryl-[acp] methyl ester + H2O (R10117, EC 4.2.1.59). Catalysed by 3-hydroxyacyl-[acyl-carrier-protein] dehydratase: CH75_19245, CH75_14220.
5) Enoylglutaryl-[acp] methyl ester => Glutaryl-[acp] methyl ester. Reaction R10118. No gene is listed for this step.
6) Glutaryl-[acp] methyl ester => 3-Ketopimeloyl-[acp] methyl ester. Glutaryl-[acp] methyl ester + Malonyl-[acyl-carrier protein] <=> 3-Ketopimeloyl-[acp] methyl ester + CO2 + Acyl-carrier protein (R10119, EC 2.3.1.179, 2.3.1.41). Catalysed by 3-oxoacyl-[acyl-carrier-protein] synthase I: CH75_23750, CH75_00670, CH75_19205; 3-oxoacyl-[acyl-carrier-protein] synthase II: CH75_05325.
7) 3-Ketopimeloyl-[acp] methyl ester => 3-Hydroxypimeloyl-[acp] methyl ester. 3-Ketopimeloyl-[acp] methyl ester + NADPH + H+ <=> 3-Hydroxypimeloyl-[acp] methyl ester + NADP+ (R10120, EC 1.1.1.100). Catalysed by 3-oxoacyl-[acyl-carrier protein] reductase: CH75_03345, fabG, CH75_09245, CH75_20800, CH75_15620.
8) 3-Hydroxypimeloyl-[acp] methyl ester => Enoylpimeloyl-[acp] methyl ester. 3-Hydroxypimeloyl-[acp] methyl ester <=> Enoylpimeloyl-[acp] methyl ester + H2O (R10121, EC 4.2.1.59). Catalysed by 3-hydroxyacyl-[acyl-carrier-protein] dehydratase: CH75_19245, CH75_14220.
9) Enoylpimeloyl-[acp] methyl ester => Pimeloyl-[acyl-carrier protein] methyl ester. Reaction R10122. No gene is listed for this step.
10) Pimeloyl-[acyl-carrier protein] methyl ester => Pimeloyl-[acyl-carrier protein]. Pimeloyl-[acyl-carrier protein] methyl ester + H2O <=> Pimeloyl-[acyl-carrier protein] + Methanol (R09725, EC 3.1.1.85). Catalysed by pimeloyl-[acyl-carrier protein] methyl ester esterase: CH75_21010.

Further reactions:
- 8-Amino-7-(carboxyamino)nonanoate => Dethiobiotin. 8-Amino-7-(carboxyamino)nonanoate + ATP <=> Dethiobiotin + ADP + Orthophosphate (R12934, EC 6.3.3.3). Catalysed by dethiobiotin synthetase: CH75_17790.
- Biotin => Biotinyl-5'-AMP. ATP + Biotin <=> Diphosphate + Biotinyl-5'-AMP (R01074, EC 6.3.4.15). Catalysed by BirA family transcriptional regulator, biotin operon repressor / biotin---[acetyl-CoA-carboxylase] ligase: CH75_16830.
- Biotinyl-5'-AMP => Holo-[carboxylase]. Biotinyl-5'-AMP + Apo-[carboxylase] <=> AMP + Holo-[carboxylase] (R05145, EC 6.3.4.15). Catalysed by BirA family transcriptional regulator, biotin operon repressor / biotin---[acetyl-CoA-carboxylase] ligase: CH75_16830.

Modules complete in this genome:
- Biotin biosynthesis, pimeloyl-ACP/CoA => biotin (M00123)
